AGE-RAGE signaling pathway in diabetic complications - Eumetopias jubatus (Steller sea lion)
KEGG pathway eju04933
Organism: Eumetopias jubatus (Steller sea lion) (Eukaryotes > Animals > Mammals > Carnivora)
Genes are placed on KEGG's reference pathway by orthology. The organism may not use every step.
Class: Human Diseases > Endocrine and metabolic disease

Advanced glycation end products (AGEs) are a complex group of compounds produced through the non-enzymatic glycation and oxidation of proteins, lipids and nucleic acids, primarily due to aging and under certain pathologic condition such as huperglycemia. Some of the best chemically characterized AGEs include N-epsilon-carboxy-methyl-lysine (CML), N-epsilon-carboxy-ethyl-lysine (CEL), and Imidazolone. The major receptor for AGEs, known as receptor for advanced glycation end products (RAGE or AGER), belongs to the immunoglobulin superfamily and has been described as a pattern recognition receptor. AGE/RAGE signaling elicits activation of multiple intracellular signal pathways involving NADPH oxidase, protein kinase C, and MAPKs, then resulting in NF-kappaB activity. NF-kappa B promotes the expression of pro-inflammatory cytokines such as IL-1, IL-6 and TNF-alpha and a variety of atherosclerosis-related genes, including VCAM-1, tissue factor, VEGF, and RAGE. In addition, JAK-STAT-mediated and PI3K-Akt-dependent pathways are induced via RAGE, which in turn participate in cell proliferation and apoptosis respectively. Hypoxia-mediated induction of Egr-1 was also shown to require the AGE-RAGE interaction. The results of these signal transductions have been reported to be the possible mechanism that initates diabetic complications.

Interactions and regulation (reference wiring, genes placed by orthology):
AGT activates AGTR1.
AGTR1 indirectly activates TGFB2/TGFB3 and TGFB1.
TGFB1 activates TGFBR2.
TGFB2/TGFB3 activates TGFBR2.
TGFBR1 phosphorylates SMAD2/SMAD3.
SMAD2/SMAD3 activates SMAD4.
Calcium cation activates PRKCA group (PRKCA, PRKCB, PRKCD, PRKCE, PRKCZ, 114202995 [PRKCB], 114202996 [PRKCB]).
PRKCA group indirectly activates MAPK1/MAPK3, MAPK12 group (MAPK12, MAPK11, MAPK13, MAPK14) and MAPK9/MAPK8/MAPK10 by phosphorylation.
PRKCA group indirectly activates NOX1/CYBB/NOX4.
MAPK12 group indirectly activates JUN and RELA/NFKB1.
MAPK12 group indirectly activates SMAD2/SMAD3 by phosphorylation.
JUN induces expression of TGFB1, AGER, VEGFA group (VEGFA, VEGFB, VEGFC, VEGFD), 114213888 [CCL2], SERPINE1, SELE, VCAM1, ICAM1, MMP2, IL1A/IL1B, IL6, CXCL8, TNF, F3, EDN1 and THBD.
RELA/NFKB1 induces expression of AGER, VEGFA group, 114213888 [CCL2], SERPINE1, SELE, VCAM1, ICAM1, MMP2, IL1A/IL1B, IL6, CXCL8, TNF, F3, EDN1 and THBD.
MAPK1/MAPK3 indirectly activates JUN and RELA/NFKB1.
MAPK1/MAPK3 indirectly activates SMAD2/SMAD3 by phosphorylation.
MAPK9/MAPK8/MAPK10 indirectly activates JUN and RELA/NFKB1.
[Protein]-N(epsilon)-(carboxymethyl)lysine/[Protein]-N(epsilon)-(carboxyethyl)lysine/[Protein]-pyrraline activates AGER.
AGER activates NOX1/CYBB/NOX4 and DIAPH1.
AGER indirectly activates PLCD4 group (PLCD4, PLCD3, PLCD1, PLCB1, PLCB4, PLCB3, PLCB2, PLCG1, PLCG2, PLCE1) and PIK3CB group (PIK3CB, PIK3CA, PIK3CD, PIK3R3, PIK3R1, PIK3R2).
AGER activates JAK2 by phosphorylation.
PLCD4 group activates Diacylglycerol and D-myo-Inositol 1,4,5-trisphosphate.
Diacylglycerol activates PRKCA group.
DIAPH1 indirectly activates RAC1 group (RAC1, CDC42, 114203962 [RAC1], 114210095 [RAC1], 114224473 [CDC42]).
RAC1 group indirectly activates MAPK9/MAPK8/MAPK10 and MAPK12 group.
PIK3CB group indirectly activates AKT2 group (AKT2, AKT1, AKT3, 114203265 [AKT]) and CASP3.
AKT2 group indirectly activates RELA/NFKB1.
JAK2 activates STAT3, STAT1/STAT3 and STAT5B/114201340 [STAT5A] by phosphorylation.
STAT3 induces expression of PIM1 and NFATC1.
PIM1 indirectly activates NFATC1.
STAT5B/114201340 [STAT5A] induces expression of CCND1.
STAT1/STAT3 induces expression of COL1A1/COL1A2.
HRAS/KRAS/NRAS indirectly activates MAPK1/MAPK3 and MAPK12 group.
N-Acylsphingosine indirectly activates MAPK9/MAPK8/MAPK10 and MAPK12 group.
MAPK12 group indirectly activates FOXO1 and BAX.
MAPK12 group indirectly inhibits BCL2.
BAX indirectly activates CASP3.
BCL2 indirectly activates CASP3.
MAPK9/MAPK8/MAPK10 indirectly activates FOXO1 and BAX.
MAPK9/MAPK8/MAPK10 indirectly inhibits BCL2.
NOS3 indirectly activates MAPK12 group and MAPK9/MAPK8/MAPK10.
AGER indirectly activates PRKCB/114202995 [PRKCB]/114202996 [PRKCB].
PRKCB/114202995 [PRKCB]/114202996 [PRKCB] indirectly activates MAPK9/MAPK8/MAPK10.
MAPK9/MAPK8/MAPK10 indirectly activates EGR1.

Genes:
PIK3CB (114205617): phosphatidylinositol 4,5-bisphosphate 3-kinase catalytic subunit beta isoform isoform X1 [K00922; EC 2.7.1.153]
PIK3CA (114206954): phosphatidylinositol 4,5-bisphosphate 3-kinase catalytic subunit alpha isoform [K00922; EC 2.7.1.153]
PIK3CD (114213130): phosphatidylinositol 4,5-bisphosphate 3-kinase catalytic subunit delta isoform isoform X1 [K00922; EC 2.7.1.153]
PLCG1 (114223136): 1-phosphatidylinositol 4,5-bisphosphate phosphodiesterase gamma-1 isoform X1 [K01116; EC 3.1.4.11]
MMP2 (114204089): 72 kDa type IV collagenase [K01398; EC 3.4.24.24]
CDK4 (114214999): cyclin-dependent kinase 4 [K02089; EC 2.7.11.22]
BAX (114199627): apoptosis regulator BAX isoform X1 [K02159]
BCL2 (114208840): apoptosis regulator Bcl-2 isoform X1 [K02161]
CASP3 (114206181): caspase-3 isoform X1 [K02187; EC 3.4.22.56]
NFKB1 (114199341): nuclear factor NF-kappa-B p105 subunit isoform X1 [K02580]
PIK3R3 (114224308): phosphatidylinositol 3-kinase regulatory subunit gamma [K02649]
PIK3R1 (114224631): phosphatidylinositol 3-kinase regulatory subunit alpha isoform X1 [K02649]
PIK3R2 (114226659): phosphatidylinositol 3-kinase regulatory subunit beta [K02649]
PRKCA (114196710): protein kinase C alpha type [K02677; EC 2.7.11.13]
HRAS (114201560): GTPase HRas isoform X1 [K02833]
TNF (114222242): tumor necrosis factor [K03156]
F3 (114207837): tissue factor isoform X1 [K03901]
THBD (114224507): thrombomodulin [K03907]
SERPINE1 (114214452): plasminogen activator inhibitor 1 [K03982]
AGTR1 (114209124): type-1 angiotensin II receptor [K04166]
MAPK1 (114202353): mitogen-activated protein kinase 1 [K04371; EC 2.7.11.24]
MAPK3 (114214409): mitogen-activated protein kinase 3 [K04371; EC 2.7.11.24]
IL1A (114223488): interleukin-1 alpha [K04383]
TGFBR2 (114212271): TGF-beta receptor type-2 isoform X1 [K04388; EC 2.7.11.30]
RAC1 (114197462): ras-related C3 botulinum toxin substrate 1 [K04392]
114203962: ras-related C3 botulinum toxin substrate 1 [K04392]
114210095: LOW QUALITY PROTEIN: ras-related C3 botulinum toxin substrate 1-like [K04392]
CDC42 (114199036): cell division control protein 42 homolog [K04393]
114224473: cell division control protein 42 homolog [K04393]
MAPK9 (114201201): mitogen-activated protein kinase 9 isoform X1 [K04440; EC 2.7.11.24]
MAPK8 (114205461): mitogen-activated protein kinase 8 isoform X1 [K04440; EC 2.7.11.24]
MAPK10 (114224898): mitogen-activated protein kinase 10 isoform X1 [K04440; EC 2.7.11.24]
MAPK12 (114218424): mitogen-activated protein kinase 12 [K04441; EC 2.7.11.24]
MAPK11 (114218476): mitogen-activated protein kinase 11 [K04441; EC 2.7.11.24]
MAPK13 (114222054): mitogen-activated protein kinase 13 isoform X1 [K04441; EC 2.7.11.24]
MAPK14 (114222247): mitogen-activated protein kinase 14 isoform X1 [K04441; EC 2.7.11.24]
NFATC1 (114202451): nuclear factor of activated T-cells, cytoplasmic 1 isoform X1 [K04446]
JAK2 (114219748): tyrosine-protein kinase JAK2 isoform X1 [K04447; EC 2.7.10.2]
JUN (114212152): transcription factor AP-1 [K04448]
114203265: RAC-beta serine/threonine-protein kinase [K04456; EC 2.7.11.1]
AKT2 (114203268): RAC-beta serine/threonine-protein kinase [K04456; EC 2.7.11.1]
AKT1 (114206518): RAC-alpha serine/threonine-protein kinase isoform X1 [K04456; EC 2.7.11.1]
AKT3 (114215523): RAC-gamma serine/threonine-protein kinase isoform X1 [K04456; EC 2.7.11.1]
SMAD2 (114204964): mothers against decapentaplegic homolog 2 isoform X1 [K04500]
SMAD4 (114204951): mothers against decapentaplegic homolog 4 isoform X1 [K04501]
CCND1 (114220310): G1/S-specific cyclin-D1 [K04503]
IL1B (114223431): interleukin-1 beta [K04519]
TGFBR1 (114213480): TGF-beta receptor type-1 isoform X1 [K04674; EC 2.7.11.30]
STAT3 (114201341): signal transducer and activator of transcription 3 isoform X1 [K04692]
PIM1 (114222177): serine/threonine-protein kinase pim-1 [K04702; EC 2.7.11.1]
RELA (114220346): transcription factor p65 [K04735]
IL6 (114221211): interleukin-6 isoform X1 [K05405]
VEGFA (114204633): vascular endothelial growth factor A [K05448]
VEGFC (114206170): vascular endothelial growth factor C [K05449]
VEGFD (114218047): vascular endothelial growth factor D [K05449]
FN1 (114215923): fibronectin isoform X1 [K05717]
DIAPH1 (114200679): protein diaphanous homolog 1 isoform X1 [K05740]
PLCD4 (114200146): 1-phosphatidylinositol 4,5-bisphosphate phosphodiesterase delta-4 [K05857; EC 3.1.4.11]
PLCD3 (114200570): 1-phosphatidylinositol 4,5-bisphosphate phosphodiesterase delta-3 [K05857; EC 3.1.4.11]
PLCD1 (114212307): 1-phosphatidylinositol 4,5-bisphosphate phosphodiesterase delta-1 isoform X1 [K05857; EC 3.1.4.11]
PLCB1 (114216386): 1-phosphatidylinositol 4,5-bisphosphate phosphodiesterase beta-1 [K05858; EC 3.1.4.11]
PLCB4 (114216392): 1-phosphatidylinositol 4,5-bisphosphate phosphodiesterase beta-4 isoform X1 [K05858; EC 3.1.4.11]
PLCB3 (114220426): 1-phosphatidylinositol 4,5-bisphosphate phosphodiesterase beta-3 [K05858; EC 3.1.4.11]
PLCB2 (114221305): 1-phosphatidylinositol 4,5-bisphosphate phosphodiesterase beta-2 [K05858; EC 3.1.4.11]
PLCG2 (114202334): 1-phosphatidylinositol 4,5-bisphosphate phosphodiesterase gamma-2 isoform X1 [K05859; EC 3.1.4.11]
PLCE1 (114205325): 1-phosphatidylinositol 4,5-bisphosphate phosphodiesterase epsilon-1 isoform X1 [K05860; EC 3.1.4.11]
PRKCD (114225007): protein kinase C delta type isoform X1 [K06068; EC 2.7.11.13]
COL1A1 (114201157): LOW QUALITY PROTEIN: collagen alpha-1(I) chain [K06236]
COL1A2 (114220766): collagen alpha-2(I) chain [K06236]
COL4A1 (114196618): collagen alpha-1(IV) chain isoform X1 [K06237]
COL4A2 (114196641): collagen alpha-2(IV) chain [K06237]
COL4A5 (114198341): collagen alpha-5(IV) chain isoform X1 [K06237]
COL4A6 (114198363): collagen alpha-6(IV) chain-like [K06237]
COL4A3 (114210819): collagen alpha-3(IV) chain [K06237]
COL4A4 (114210852): collagen alpha-4(IV) chain [K06237]
ICAM1 (114197761): intercellular adhesion molecule 1 [K06490]
SELE (114223932): E-selectin [K06494]
VCAM1 (114207980): vascular cell adhesion protein 1 [K06527]
CDKN1B (114221704): cyclin-dependent kinase inhibitor 1B [K06624]
FOXO1 (114210547): forkhead box protein O1 [K07201]
KRAS (114216565): GTPase KRas isoform X1 [K07827]
NRAS (114207931): GTPase NRas [K07828]
NOX1 (114207519): NADPH oxidase 1 isoform X1 [K08008]
EGR1 (114209509): early growth response protein 1 [K09203]
AGT (114210362): angiotensinogen [K09821]
CXCL8 (114206856): interleukin-8 [K10030]
STAT1 (114223921): signal transducer and activator of transcription 1-alpha/beta [K11220]
114201340: signal transducer and activator of transcription 5A [K11223]
STAT5B (114201399): signal transducer and activator of transcription 5B isoform X1 [K11224]
NOS3 (114198019): nitric oxide synthase, endothelial isoform X1 [K13242; EC 1.14.13.39]
TGFB1 (114202548): transforming growth factor beta-1 proprotein isoform X1 [K13375]
TGFB2 (114210508): transforming growth factor beta-2 proprotein isoform X1 [K13376]
TGFB3 (114207516): transforming growth factor beta-3 proprotein isoform X1 [K13377]
114213888: C-C motif chemokine 2 [K14624]
EDN1 (114212619): endothelin-1 [K16366]
VEGFB (114220332): vascular endothelial growth factor B isoform X1 [K16858]
PRKCE (114209682): protein kinase C epsilon type isoform X1 [K18050; EC 2.7.11.13]
PRKCZ (114213301): protein kinase C zeta type isoform X1 [K18952; EC 2.7.11.13]
PRKCB (114198767): protein kinase C beta type isoform X1 [K19662; EC 2.7.11.13]
114202995: protein kinase C alpha type-like [K19662; EC 2.7.11.13]
114202996: protein kinase C alpha type-like [K19662; EC 2.7.11.13]
COL3A1 (114223815): collagen alpha-1(III) chain [K19720]
AGER (114222252): receptor for advanced glycosylation end products [K19722]
CYBB (114216715): cytochrome b-245 heavy chain [K21421; EC 1.-.-.-]
NOX4 (114199716): NADPH oxidase 4 isoform X1 [K21423; EC 1.6.3.-]
SMAD3 (114206573): mothers against decapentaplegic homolog 3 isoform X1 [K23605]
